L-tryptophan biosynthesis in Candidatus Walczuchella monophlebidarum

Class: Amino-acid biosynthesis. Proteins placed by automatic annotation (unreviewed entries).

Sub-pathway: L-tryptophan from chorismate
Step 3 of 5: phosphoribosylanthranilate isomerase (EC 5.3.1.24). Genes: trpF (FNIIJ_174, A0A068DS45)
  N-(5-phospho-beta-D-ribosyl)anthranilate = 1-(2-carboxyphenylamino)-1-deoxy-D-ribulose 5-phosphate [RHEA:21540]
Step 5 of 5: tryptophan synthase (EC 4.2.1.20). Genes: trpB (FNIIJ_175, A0A068DQD8), trpA (FNIIJ_176, A0A068DWQ6)
  (1S,2R)-1-C-(indol-3-yl)glycerol 3-phosphate + L-serine = D-glyceraldehyde 3-phosphate + L-tryptophan + H2O [RHEA:10532]
